7-cyano-7-deazaguanine biosynthesis in Kandleria vitulina DSM 20405

Class: Purine metabolism. Proteins placed by automatic annotation (unreviewed entries).

Member: 6-carboxytetrahydropterin synthase (EC 4.1.2.50). Genes: IV49_GL000422 (A0A0R2HAJ7)
  7,8-dihydroneopterin 3'-triphosphate + H2O = 6-carboxy-5,6,7,8-tetrahydropterin + triphosphate + acetaldehyde + 2 H(+) [RHEA:27966]
Member: 7-carboxy-7-deazaguanine synthase (EC 4.3.99.3). Genes: queE (IV49_GL000421, A0A0R2HC16)
  6-carboxy-5,6,7,8-tetrahydropterin + H(+) = 7-carboxy-7-carbaguanine + NH4(+) [RHEA:27974]
Member: 7-cyano-7-deazaguanine synthase (EC 6.3.4.20). Genes: queC (IV49_GL000419, A0A0R2HEQ9)
  7-carboxy-7-carbaguanine + NH4(+) + 2 ATP = 7-cyano-7-carbaguanine + 2 AMP + 2 diphosphate + 2 H(+) [RHEA:27982]
